Pathway: Aminobenzoate degradation - Pyrodictium abyssi
KEGG pathway pabi00627
Organism: Pyrodictium abyssi (Prokaryotes > Archaea > Thermoproteota > Pyrodictium)
The steps and any description are KEGG's general ones. This genome's genes are matched to them by orthology.
Class: Metabolism > Xenobiotics biodegradation and metabolism

Reactions:
* Benzoyl phosphate => Benzoate. Benzoyl phosphate + H2O <=> Benzoate + Orthophosphate (R01421, EC 3.6.1.7). Catalysed by acylphosphatase: PABY_14190.
* Phenol => 4-Hydroxybenzoate. 4-Hydroxybenzoate <=> Phenol + CO2 (R01238, EC 4.1.1.61). Catalysed by flavin prenyltransferase: PABY_03380.
